Organism: Solanum lycopersicum
Source: MapMan bin assignment (MapMan store resource 539)

Genes assigned to this bin (2):
- Solyc03g110880
- LOC101249196 (DNA-directed RNA polymerases IV and V subunit 2-like)

MapMan bin: RNA biosynthesis > DNA-dependent RNA polymerase complexes > RNA polymerase V complex > subunit NRPE2
Identifier: 15.1.5.2
Parent bin: RNA biosynthesis > DNA-dependent RNA polymerase complexes > RNA polymerase V complex
